Organism: Lachnoanaerobaculum orale. Proteins placed by automatic annotation (unreviewed entries).

Sub-pathway: chorismate from D-erythrose 4-phosphate and phosphoenolpyruvate
Step 1 of 7: 3-deoxy-7-phosphoheptulonate synthase (EC 2.5.1.54). Genes: EHW90_01000 (A0A3P3Q356)
  D-erythrose 4-phosphate + phosphoenolpyruvate + H2O = 7-phospho-2-dehydro-3-deoxy-D-arabino-heptonate + phosphate [RHEA:14717]
Step 2 of 7: 3-dehydroquinate synthase (EC 4.2.3.4). Genes: aroB (EHW90_06885, A0A3P3Q657)
  7-phospho-2-dehydro-3-deoxy-D-arabino-heptonate = 3-dehydroquinate + phosphate [RHEA:21968]
Step 3 of 7: 3-dehydroquinate dehydratase (EC 4.2.1.10). Genes: aroQ (EHW90_07425, A0A3P3Q6U0)
  3-dehydroquinate = 3-dehydroshikimate + H2O [RHEA:21096]
Step 4 of 7: shikimate dehydrogenase (NADP(+)) (EC 1.1.1.25). Genes: aroE (EHW90_07430, A0A3P3Q6Q2)
  shikimate + NADP(+) = 3-dehydroshikimate + NADPH + H(+) [RHEA:17737]
Step 5 of 7: shikimate kinase (EC 2.7.1.71). Genes: aroK (EHW90_09105, A0A3P3Q7C6), aroK (EHW90_02720, A0A3P3Q815)
  shikimate + ATP = 3-phosphoshikimate + ADP + H(+) [RHEA:13121]
Step 6 of 7: 3-phosphoshikimate 1-carboxyvinyltransferase (EC 2.5.1.19). Genes: aroA (EHW90_07490, A0A3P3Q6H3)
  3-phosphoshikimate + phosphoenolpyruvate = 5-O-(1-carboxyvinyl)-3-phosphoshikimate + phosphate [RHEA:21256]
Step 7 of 7: chorismate synthase (EC 4.2.3.5). Genes: aroC (EHW90_09260, A0A3P3Q7L1)
  5-O-(1-carboxyvinyl)-3-phosphoshikimate = chorismate + phosphate [RHEA:21020]

Pathway: chorismate biosynthesis (metabolic intermediate biosynthesis) in Lachnoanaerobaculum orale.
